One subsystem of EMBL GEMs Altererythrobacter marensis KCTC 22370, a genome-scale metabolic model of Altererythrobacter marensis KCTC 22370: 17 reactions and 14 genes.
The model file names no subsystems; reactions are grouped by the subsystem or pathway that their identifiers have in BiGG, VMH, KEGG or MetaCyc, so a group may be only a fragment of its pathway.

reaction | equation | compartment | EC | gene rule | PMID
Acetolactate synthase | H+ + 2 Pyruvate => (S)-2-Acetolactate + CO2 | cytosol | 2.2.1.6 | WP_047805982.1 and WP_047805983.1 | -
Ketol-acid reductoisomerase (2,3-dihydroxy-3-methylbutanoate) | (R)-2,3-Dihydroxy-3-methylbutanoate + Nicotinamide adenine dinucleotide phosphate <=> (S)-2-Acetolactate + H+ + Nicotinamide adenine dinucleotide phosphate - reduced | cytosol | 1.1.1.86 | WP_047805981.1 | -
Dihydroxy-acid dehydratase (2,3-dihydroxy-3-methylbutanoate) | (R)-2,3-Dihydroxy-3-methylbutanoate => 3-Methyl-2-oxobutanoate + H2O | cytosol | 4.2.1.9 | WP_047805667.1 or WP_047806432.1 | -
2-isopropylmalate synthase | 3-Methyl-2-oxobutanoate + Acetyl-CoA + H2O => 3-Carboxy-3-hydroxy-4-methylpentanoate + Coenzyme A + H+ | cytosol | 2.3.3.13 | WP_047805979.1 | -
2-isopropylmalate hydratase | 2-Isopropylmaleate + H2O <=> 3-Carboxy-3-hydroxy-4-methylpentanoate | cytosol | 4.2.1.33 | WP_047806627.1 or (WP_047806627.1 and WP_047806629.1) | -
Valine dehydrogenase | H2O + Nicotinamide adenine dinucleotide + L-Valine <=> 3-Methyl-2-oxobutanoate + H+ + Nicotinamide adenine dinucleotide - reduced + Ammonium | cytosol | 1.4.1.23, 1.4.1.9 | WP_047805933.1 | -
Valine transaminase | 2-Oxoglutarate + L-Valine <=> 3-Methyl-2-oxobutanoate + L-Glutamate | cytosol | 2.6.1.6 | WP_047805715.1 | -
Isoleucine transaminase | 2-Oxoglutarate + L-Isoleucine <=> (S)-3-Methyl-2-oxopentanoate + L-Glutamate | cytosol | 2.6.1.42 | WP_047805715.1 | -
Leucine transaminase | 2-Oxoglutarate + L-Leucine <=> 4-Methyl-2-oxopentanoate + L-Glutamate | cytosol | 2.6.1.67 | WP_047805715.1 | -
L leucine dehydrogenase | H2O + L-Leucine + Nicotinamide adenine dinucleotide <=> 4-Methyl-2-oxopentanoate + H+ + Nicotinamide adenine dinucleotide - reduced + Ammonium | cytosol | 1.4.1.9 | WP_047805933.1 | -
3-isopropylmalate dehydrogenase | 3-Carboxy-2-hydroxy-4-methylpentanoate + Nicotinamide adenine dinucleotide => 3-Carboxy-4-methyl-2-oxopentanoate + H+ + Nicotinamide adenine dinucleotide - reduced | cytosol | 1.1.1.85 | WP_047805719.1 | -
2-Oxo-4-methyl-3-carboxypentanoate decarboxylation | 3-Carboxy-4-methyl-2-oxopentanoate + H+ => 4-Methyl-2-oxopentanoate + CO2 | cytosol | 1.1.1.85 | none (spontaneous) | -
3-isopropylmalate dehydratase | 3-Carboxy-2-hydroxy-4-methylpentanoate <=> 2-Isopropylmaleate + H2O | cytosol | 4.2.1.33 | WP_047806627.1 or (WP_047806627.1 and WP_047806629.1) | -
L-threonine deaminase | L-Threonine => 2-Oxobutanoate + Ammonium | cytosol | 4.3.1.19 | WP_047805652.1 or WP_047805967.1 or WP_047807364.1 | -
2-aceto-2-hydroxybutanoate synthase | 2-Oxobutanoate + H+ + Pyruvate => (S)-2-Aceto-2-hydroxybutanoate + CO2 | cytosol | 2.2.1.6 | WP_047805982.1 and WP_047805983.1 | -
Ketol-acid reductoisomerase (2-Acetolactate) | (S)-2-Aceto-2-hydroxybutanoate + H+ + Nicotinamide adenine dinucleotide phosphate - reduced <=> (R)-2,3-Dihydroxy-3-methylpentanoate + Nicotinamide adenine dinucleotide phosphate | cytosol | 1.1.1.86 | WP_047805981.1 | -
Dihydroxy-acid dehydratase (2,3-dihydroxy-3-methylpentanoate) | (R)-2,3-Dihydroxy-3-methylpentanoate => (S)-3-Methyl-2-oxopentanoate + H2O | cytosol | 4.2.1.9 | WP_047805667.1 or WP_047806432.1 | -

Genes: WP_047805982.1, WP_047805983.1, WP_047805667.1, WP_047806432.1, WP_047805715.1, WP_047805719.1, WP_047806627.1, WP_047806629.1, WP_047805979.1, WP_047805981.1, WP_047805933.1, WP_047805652.1, WP_047805967.1, WP_047807364.1

Subsystem: Valine, leucine, and isoleucine metabolism